Fatty acid beta-oxidation in Sphingomonas parapaucimobilis NBRC 15100

Class: Lipid metabolism. Proteins placed by automatic annotation (unreviewed entries).

Member: 3-hydroxyacyl-CoA dehydrogenase (EC 1.1.1.35). Genes: SP5_010_00220 (A0A0A1W3G6)
  a (3S)-3-hydroxyacyl-CoA + NAD(+) = a 3-oxoacyl-CoA + NADH + H(+) [RHEA:22432]
Other members. Genes: SP5_043_01070 (A0A0A1W6J8)
